Organism: Lentzea aerocolonigenes. Proteins placed by automatic annotation (unreviewed entries).

Sub-pathway: L-glutamate 5-semialdehyde from L-glutamate
Step 1 of 2: glutamate 5-kinase (EC 2.7.2.11). Genes: proB (UK23_37305, A0A0F0GLX4)
  L-glutamate + ATP = L-glutamyl 5-phosphate + ADP [RHEA:14877]
Step 2 of 2: glutamate-5-semialdehyde dehydrogenase (EC 1.2.1.41). Genes: proA (UK23_37360, A0A0F0GIW2)
  L-glutamate 5-semialdehyde + phosphate + NADP(+) = L-glutamyl 5-phosphate + NADPH + H(+) [RHEA:19541]

Sub-pathway: L-proline from L-glutamate 5-semialdehyde
Step 1 of 1: pyrroline-5-carboxylate reductase (EC 1.5.1.2). Genes: proC (UK23_02310, A0A0F0HAU8)
  L-proline + NAD(+) = (S)-1-pyrroline-5-carboxylate + NADH + 2 H(+) [RHEA:14105]
  L-proline + NADP(+) = (S)-1-pyrroline-5-carboxylate + NADPH + 2 H(+) [RHEA:14109]

Not placed at a step:
Other members. Genes: rocD (UK23_29335, A0A0F0GPJ5)

Pathway: L-proline biosynthesis (amino-acid biosynthesis) in Lentzea aerocolonigenes.
